Organism: Desulfovibrio fairfieldensis. Proteins placed by automatic annotation (unreviewed entries).

Sub-pathway: 7,8-dihydrofolate from 2-amino-4-hydroxy-6-hydroxymethyl-7,8-dihydropteridine diphosphate and 4-aminobenzoate
Step 1 of 2: dihydropteroate synthase (EC 2.5.1.15). Genes: AXF13_09545 (A0A0X8JKM5)
  (7,8-dihydropterin-6-yl)methyl diphosphate + 4-aminobenzoate = 7,8-dihydropteroate + diphosphate [RHEA:19949]

Not placed at a step:
Other members. Genes: AXF13_06360 (A0A0X8JJE9)

Pathway: tetrahydrofolate biosynthesis (cofactor biosynthesis) in Desulfovibrio fairfieldensis.
